# Photosynthesis > photophosphorylation > chlororespiration > NADH dehydrogenase-like (NDH) complex > assembly and maintenance > Cpn60 chaperonin heterodimer

Organism: Spirodela polyrhiza
Source: MapMan bin assignment (MapMan store resource 545)

Photosynthesis > photophosphorylation > chlororespiration > NADH dehydrogenase-like (NDH) complex > assembly and maintenance > Cpn60 chaperonin heterodimer > subunit alpha (4):
- spipo1g0025400
- spipo17g0043100
- spipo5g0039700
- spipo16g0039200

Photosynthesis > photophosphorylation > chlororespiration > NADH dehydrogenase-like (NDH) complex > assembly and maintenance > Cpn60 chaperonin heterodimer > subunit beta (2):
- spipo5g0043900
- spipo12g0014200

Identifier: 1.1.8.1.6.2
Parent bin: Photosynthesis > photophosphorylation > chlororespiration > NADH dehydrogenase-like (NDH) complex > assembly and maintenance
Child terms with annotated genes: Photosynthesis > photophosphorylation > chlororespiration > NADH dehydrogenase-like (NDH) complex > assembly and maintenance > Cpn60 chaperonin heterodimer > subunit alpha (4); Photosynthesis > photophosphorylation > chlororespiration > NADH dehydrogenase-like (NDH) complex > assembly and maintenance > Cpn60 chaperonin heterodimer > subunit beta (2)
